Organism: Lonicera japonica
Source: MapMan bin assignment (PLAZA 5.0)

Genes assigned to this bin (1):
- Lj8C71T5

MapMan bin: Protein biosynthesis > translation initiation > Pre-Initiation Complex (PIC) module > eIF3 mRNA-to-PIC binding complex > component eIF3f
Identifier: 17.4.1.3.6
Parent bin: Protein biosynthesis > translation initiation > Pre-Initiation Complex (PIC) module > eIF3 mRNA-to-PIC binding complex
